One subsystem of EMBL GEMs Polycyclovorans algicola TG408, a genome-scale metabolic model of Polycyclovorans algicola TG408: 7 reactions and 5 genes.
The model file names no subsystems; reactions are grouped by the subsystem or pathway that their identifiers have in BiGG, VMH, KEGG or MetaCyc, so a group may be only a fragment of its pathway.

1. 4 hydroxyphenylacetate 3 monooxygenase nadh, EC 1.14.14.9
   H+ + NADH + O2 + 4-Hydroxyphenylacetate → H2O + NAD+ + 3-4-Dihydroxyphenylacetate  (cytosol)
   Genes: WP_029890648.1

2. 3 4 dihydroxyphenylacetate 2 3 dioxygenase, EC 1.13.11.15
   O2 + 3-4-Dihydroxyphenylacetate → H+ + 2-Hydroxy-5-carboxymethylmuconate-Semialdehyde  (cytosol)

3. 4 carboxy 2 hydroxymuconate 6 semialdehyde dehydrogenase, EC 1.2.1.60
   H2O + NAD+ + 2-Hydroxy-5-carboxymethylmuconate-Semialdehyde → 2 H+ + NADH + 5-Carboxymethyl-2-hydroxymuconate  (cytosol)

4. 5 carboxymethyl 2 hydroxymuconate delta isomerase, EC 5.3.3.10
   5-Carboxymethyl-2-hydroxymuconate → 5-Carboxy-2-oxohept-3-enedioate  (cytosol)

5. 5 carboxy 2 oxohept 3 enedioate decarboxylation
   H+ + 5-Carboxy-2-oxohept-3-enedioate → CO2 + 2-Hydroxyhepta-2-4-dienedioate  (cytosol)
   Genes: WP_029888472.1 or WP_029890040.1

6. 2hh24dd hydratase
   H2O + 2-Hydroxyhepta-2-4-dienedioate → 4-Hydroxy-2-ketopimelate  (cytosol)
   Genes: WP_029889202.1

7. 4h2kpi Lyase, EC 4.1.2.52
   4-Hydroxy-2-ketopimelate → Pyruvate + Succinic semialdehyde  (cytosol)
   Genes: WP_029889201.1

Subsystem: 4 hydroxyphenylacetate catabolism